Receptor: CD200R1
Organism: Callithrix jacchus

Ligands in cell-cell communication lists:
CD200: listed by ConnectomeDB2025; inferred from the human pair; PMID 15187158, 22020332, 23602662, 23691022